One subsystem of EMBL GEMs Cruoricaptor ignavus DSM 25479, a genome-scale metabolic model of Cruoricaptor ignavus DSM 25479: 3 reactions and 4 genes.
The model file names no subsystems; reactions are grouped by the subsystem or pathway that their identifiers have in BiGG, VMH, KEGG or MetaCyc, so a group may be only a fragment of its pathway.

reaction | equation | compartment | EC | gene rule | PMID
ACP1 FMN | FMN + H2O → Phosphate + Riboflavin | cytosol | 3.1.3.2 | WP_073180102.1 | -
GTP cyclohydrolase II | GTP + 3 H2O → Formate + 2 H+ + Diphosphate + 2 5 Diamino 6 hydroxy 4 5 phosphoribosylamino pyrimidine | cytosol | - | WP_073177397.1 or WP_073180703.1 | -
Diaminohydroxyphosphoribosylaminopyrimidine deaminase | H+ + H2O + 2 5 Diamino 6 hydroxy 4 5 phosphoribosylamino pyrimidine → 5-Amino-6-(5'-phosphoribosylamino)uracil + Ammonium | cytosol | - | WP_073178922.1 | -

Subsystem: Riboflavin metabolism